UDP-N-acetyl-alpha-D-glucosamine biosynthesis in Amanita thiersii Skay4041

Class: Nucleotide-sugar biosynthesis. Proteins placed by automatic annotation (unreviewed entries).

Sub-pathway: N-acetyl-alpha-D-glucosamine 1-phosphate from alpha-D-glucosamine 6-phosphate (route I)
Step 1 of 2: glucosamine-phosphate N-acetyltransferase (EC 2.3.1.4). Genes: AMATHDRAFT_71909 (A0A2A9NBV3)
  D-glucosamine 6-phosphate + acetyl-CoA = N-acetyl-D-glucosamine 6-phosphate + CoA + H(+) [RHEA:10292]
Step 2 of 2: phosphoacetylglucosamine mutase (EC 5.4.2.3). Genes: AMATHDRAFT_51976 (A0A2A9P083)
  N-acetyl-alpha-D-glucosamine 1-phosphate = N-acetyl-D-glucosamine 6-phosphate [RHEA:23804]

Sub-pathway: alpha-D-glucosamine 6-phosphate from D-fructose 6-phosphate
Step 1 of 1: glutamine--fructose-6-phosphate transaminase (isomerizing) (EC 2.6.1.16). Genes: AMATHDRAFT_75506 (A0A2A9NQL4)
  D-fructose 6-phosphate + L-glutamine = D-glucosamine 6-phosphate + L-glutamate [RHEA:13237]

Not placed at a step:
Other members. Genes: AMATHDRAFT_142813 (A0A2A9NU55)
